One subsystem of AGORA2 Lachnospiraceae nov ERR1203964, a genome-scale metabolic model of Lachnospiraceae nov ERR1203964, version 2.01: 13 reactions and 14 genes.
Reactions are grouped by the subsystem they have in other AGORA2 strains.

1. aspartate kinase, irreversible
   L-aspartate + ATP → 4-Phospho-L-aspartate + ADP  (cytoplasm)
   Genes: ERR1203964.contigs.RAST.CDS.2991

2. aspartate-semialdehyde dehydrogenase, EC 1.2.1.11
   L-Aspartate 4-semialdehyde + Nicotinamide adenine dinucleotide phosphate + hydrogenphosphate ⇌ 4-Phospho-L-aspartate + proton + Nicotinamide adenine dinucleotide phosphate - reduced  (cytoplasm)
   Genes: ERR1203964.contigs.RAST.CDS.3838

3. Choline sulfate sulfohydrolase, EC 3.1.6.6
   Choline sulfate + Water → Choline + proton + sulfate  (cytoplasm)
   Genes: ERR1203964.contigs.RAST.CDS.141

4. homoserine dehydrogenase (NADH), EC 1.1.1.3
   L-homoserine + Nicotinamide adenine dinucleotide ⇌ L-Aspartate 4-semialdehyde + proton + Nicotinamide adenine dinucleotide - reduced  (cytoplasm)
   Genes: ERR1203964.contigs.RAST.CDS.661 or ERR1203964.contigs.RAST.CDS.2990

5. homoserine dehydrogenase (NADPH), EC 1.1.1.3
   L-homoserine + Nicotinamide adenine dinucleotide phosphate ⇌ L-Aspartate 4-semialdehyde + proton + Nicotinamide adenine dinucleotide phosphate - reduced  (cytoplasm)
   Genes: ERR1203964.contigs.RAST.CDS.2990 or ERR1203964.contigs.RAST.CDS.661

6. homoserine kinase, EC 2.7.1.39
   ATP + L-homoserine → ADP + proton + O-phosphonato-L-homoserine(2-)  (cytoplasm)
   Genes: ERR1203964.contigs.RAST.CDS.3381

7. Threonine Synthase, EC 4.2.3.1
   Water + O-phosphonato-L-homoserine(2-) → hydrogenphosphate + L-threonine  (cytoplasm)
   Genes: ERR1203964.contigs.RAST.CDS.2995

8. Threonine aldolase
   L-threonine → Acetaldehyde + Glycine  (cytoplasm)
   Genes: ERR1203964.contigs.RAST.CDS.2773

9. Glycine Hydroxymethyltransferase, Reversible, EC 2.1.2.1
   L-serine + 5,6,7,8-Tetrahydrofolate ⇌ Glycine + Water + 5,10-Methylenetetrahydrofolate  (cytoplasm)
   Genes: ERR1203964.contigs.RAST.CDS.2987

10. L-Threonine Deaminase, EC 4.3.1.19
   L-threonine → 2-Oxobutanoate + Ammonium  (cytoplasm)
   Genes: ERR1203964.contigs.RAST.CDS.653

11. 3-Phospho-D-glycerateNAD+ 2-oxidoreductase, EC 1.1.1.95
   3-Phospho-D-glycerate + Nicotinamide adenine dinucleotide ⇌ 3-phosphonatooxypyruvate(3-) + proton + Nicotinamide adenine dinucleotide - reduced  (cytoplasm)
   Genes: ERR1203964.contigs.RAST.CDS.1636 or ERR1203964.contigs.RAST.CDS.1278 or ERR1203964.contigs.RAST.CDS.531

12. Phosphoserine Transaminase, EC 2.6.1.52
   3-phosphonatooxypyruvate(3-) + L-glutamate → 2-Oxoglutarate + O-Phospho-L-serine  (cytoplasm)
   Genes: ERR1203964.contigs.RAST.CDS.530

13. Phosphoserine Phosphatase (L-Serine), EC 3.1.3.3
   Water + O-Phospho-L-serine → hydrogenphosphate + L-serine  (cytoplasm)
   Genes: ERR1203964.contigs.RAST.CDS.3381

Subsystem: Glycine, serine, alanine, and threonine metabolism